# One carbon pool by folate - Halobellus limi
KEGG pathway hlm00670
Organism: Halobellus limi (Prokaryotes > Archaea > Methanobacteriota > Halobellus)
Projected from a reference pathway through KEGG orthologs, so not all of it need apply to this organism.
Class: Metabolism > Metabolism of cofactors and vitamins

[C1-unit interconversion, prokaryotes (module M00140, complete in this genome)]
1. Tetrahydrofolate <=> 5,10-Methylenetetrahydrofolate. 5,10-Methylenetetrahydrofolate + Glycine + H2O <=> Tetrahydrofolate + L-Serine (R00945, EC 2.1.2.1). Catalysed by glycine hydroxymethyltransferase: DV707_05125, DV707_15260.
2. 5,10-Methylenetetrahydrofolate <=> 5,10-Methenyltetrahydrofolate. 5,10-Methylenetetrahydrofolate + NADP+ <=> 5,10-Methenyltetrahydrofolate + NADPH (R01220, EC 1.5.1.5). Catalysed by methylenetetrahydrofolate dehydrogenase (NADP+) / methenyltetrahydrofolate cyclohydrolase: DV707_05120.
3. 5,10-Methenyltetrahydrofolate <=> 10-Formyltetrahydrofolate. 5,10-Methenyltetrahydrofolate + H2O <=> 10-Formyltetrahydrofolate + H+ (R01655, EC 3.5.4.9). Catalysed by methylenetetrahydrofolate dehydrogenase (NADP+) / methenyltetrahydrofolate cyclohydrolase: DV707_05120.
4. 10-Formyltetrahydrofolate <=> Tetrahydrofolate. Tetrahydrofolate + Formate + ATP <=> ADP + Orthophosphate + 10-Formyltetrahydrofolate (R00943, EC 6.3.4.3). Catalysed by formate--tetrahydrofolate ligase: DV707_15365.

[Methionine degradation (module M00035, partly present)]
1. L-Methionine => S-Adenosyl-L-methionine. Orthophosphate + Diphosphate + S-Adenosyl-L-methionine <=> ATP + L-Methionine + H2O (R00177, EC 2.5.1.6). Catalysed by S-adenosylmethionine synthetase: DV707_04030, DV707_11920.
2. S-Adenosyl-L-methionine => S-Adenosyl-L-homocysteine. S-Adenosyl-L-methionine + DNA cytosine <=> S-Adenosyl-L-homocysteine + 5-Methylcytosine in DNA (R04858, EC 2.1.1.37). Catalysed by DNA (cytosine-5)-methyltransferase 1: DV707_00280.
3. S-Adenosyl-L-homocysteine => L-Homocysteine. S-Adenosyl-L-homocysteine + H2O <=> Adenosine + L-Homocysteine (R00192, EC 3.13.2.1). Catalysed by adenosylhomocysteinase: DV707_01395.
4. L-Serine + L-Homocysteine => L-Cystathionine. Reaction R01290. No gene is listed for this step.

[Further reactions]
L-Cystathionine => L-Cysteine. L-Cystathionine + H2O <=> L-Cysteine + Ammonia + 2-Oxobutanoate (R01001, EC 4.4.1.1). Catalysed by cystathionine gamma-lyase: DV707_16480.
Betaine aldehyde => Betaine. Betaine aldehyde + NAD+ + H2O <=> Betaine + NADH + 2 H+ (R02565, EC 1.2.1.8). Catalysed by betaine-aldehyde dehydrogenase: DV707_09375.
Betaine aldehyde => Betaine. Betaine aldehyde + NADP+ + H2O <=> Betaine + NADPH + 2 H+ (R02566, EC 1.2.1.8). Catalysed by betaine-aldehyde dehydrogenase: DV707_09375.
Tetrahydrofolate + N,N-Dimethylglycine => 5,10-Methylenetetrahydrofolate + Sarcosine. N,N-Dimethylglycine + Tetrahydrofolate + Oxygen <=> Sarcosine + 5,10-Methylenetetrahydrofolate + Hydrogen peroxide (R01564, EC 1.5.3.10). Catalysed by dimethylglycine oxidase: DV707_15295.
Tetrahydrofolate <=> 5,10-Methylenetetrahydrofolate. [Protein]-S8-aminomethyldihydrolipoyllysine + Tetrahydrofolate <=> Dihydrolipoylprotein + 5,10-Methylenetetrahydrofolate + Ammonia (R04125, EC 2.1.2.10). Catalysed by glycine cleavage system T protein (aminomethyltransferase): DV707_02005, gcvT (DV707_03980), DV707_04180, gcvT (DV707_14785).
Dihydrofolate <=> Tetrahydrofolate. Tetrahydrofolate + NAD+ <=> Dihydrofolate + NADH + H+ (R00936, EC 1.5.1.3). Catalysed by dihydrofolate reductase: DV707_10035, DV707_16010.
Dihydrofolate <=> Tetrahydrofolate. Tetrahydrofolate + NADP+ <=> Dihydrofolate + NADPH + H+ (R00939, EC 1.5.1.3). Catalysed by dihydrofolate reductase: DV707_10035, DV707_16010.
5,10-Methylenetetrahydrofolate => 5-Methyltetrahydrofolate. 5-Methyltetrahydrofolate + NAD+ <=> 5,10-Methylenetetrahydrofolate + NADH + H+ (R07168, EC 1.5.1.54). Catalysed by methylenetetrahydrofolate reductase (NADH): DV707_15265, DV707_15695.
5,10-Methenyltetrahydrofolate => Folinic acid. Folinic acid <=> 5,10-Methenyltetrahydrofolate + H2O (R02300, EC 2.1.2.10). Catalysed by glycine cleavage system T protein (aminomethyltransferase): DV707_02005, gcvT, DV707_04180.
5,10-Methenyltetrahydrofolate => Tetrahydrofolate. 5'-Phosphoribosylglycinamide + 5,10-Methenyltetrahydrofolate + H2O <=> 5'-Phosphoribosyl-N-formylglycinamide + Tetrahydrofolate (R04326, EC 2.1.2.2). Catalysed by phosphoribosylglycinamide/phosphoribosylaminoimidazolecarboxamide formyltransferase: DV707_10575.
10-Formyltetrahydrofolate <=> Tetrahydrofolate. 10-Formyltetrahydrofolate + 5'-Phosphoribosylglycinamide <=> Tetrahydrofolate + 5'-Phosphoribosyl-N-formylglycinamide (R04325, EC 2.1.2.2). Catalysed by phosphoribosylglycinamide/phosphoribosylaminoimidazolecarboxamide formyltransferase: DV707_10575.
10-Formyltetrahydrofolate <=> Tetrahydrofolate. 10-Formyltetrahydrofolate + 1-(5'-Phosphoribosyl)-5-amino-4-imidazolecarboxamide <=> Tetrahydrofolate + 1-(5'-Phosphoribosyl)-5-formamido-4-imidazolecarboxamide (R04560, EC 2.1.2.3). Catalysed by phosphoribosylglycinamide/phosphoribosylaminoimidazolecarboxamide formyltransferase: DV707_10575.
Folate => Tetrahydrofolate. Tetrahydrofolate + 2 NAD+ <=> Folate + 2 NADH + 2 H+ (R00937, EC 1.5.1.3). Catalysed by dihydrofolate reductase: DV707_10035, DV707_16010.
Folate => Tetrahydrofolate. Tetrahydrofolate + 2 NADP+ <=> Folate + 2 NADPH + 2 H+ (R00940, EC 1.5.1.3). Catalysed by dihydrofolate reductase: DV707_10035, DV707_16010.
Folate <=> Dihydrofolate. Dihydrofolate + NAD+ <=> Folate + NADH + H+ (R02235, EC 1.5.1.3). Catalysed by dihydrofolate reductase: DV707_10035, DV707_16010.
Folate <=> Dihydrofolate. Dihydrofolate + NADP+ <=> Folate + NADPH + H+ (R02236, EC 1.5.1.3). Catalysed by dihydrofolate reductase: DV707_10035, DV707_16010.

[Other genes on the map]
DV707_03990: aminomethyl-transferring glycine dehydrogenase subunit GcvPA [K00282; EC 1.4.4.2]
DV707_14775: aminomethyl-transferring glycine dehydrogenase subunit GcvPA [K00282; EC 1.4.4.2]
DV707_03995: glycine dehydrogenase subunit 2 [K00283; EC 1.4.4.2]
DV707_14770: glycine dehydrogenase subunit 2 [K00283; EC 1.4.4.2]
lpdA (DV707_07840): dihydrolipoyl dehydrogenase [K00382; EC 1.8.1.4]
lpdA (DV707_14765): dihydrolipoyl dehydrogenase [K00382; EC 1.8.1.4]
gcvH (DV707_03985): glycine cleavage system protein GcvH [K02437]
gcvH (DV707_14780): glycine cleavage system protein GcvH [K02437]

[Modules complete in this genome]
C1-unit interconversion, prokaryotes (M00140)
Glycine cleavage system (M00621)
